A KEGG organism pathway
Organism: Saccharothrix syringae (Prokaryotes > Bacteria > Actinomycetota > Saccharothrix)
Derived from the reference map by orthology, which does not show that the pathway is active here.

Reaction sequence 1:
1) Sulfate <=> Adenylyl sulfate. ATP + Sulfate <=> Diphosphate + Adenylyl sulfate (R00529, EC 2.7.7.4). Catalysed by sulfate adenylyltransferase subunit 1: EKG83_07185, EKG83_17835; sulfate adenylyltransferase subunit 2: cysD (EKG83_07190), EKG83_17830.
2) Adenylyl sulfate => 3'-Phosphoadenylyl sulfate. ATP + Adenylyl sulfate <=> ADP + 3'-Phosphoadenylyl sulfate (R00509, EC 2.7.1.25). Catalysed by adenylylsulfate kinase: cysC (EKG83_17825), cysC (EKG83_28320).
3) 3'-Phosphoadenylyl sulfate => Sulfite. Thioredoxin + 3'-Phosphoadenylyl sulfate <=> Thioredoxin disulfide + Sulfite + Adenosine 3',5'-bisphosphate (R02021, EC 1.8.4.8). Catalysed by phosphoadenosine phosphosulfate reductase: EKG83_07195.
4) Sulfite <=> Hydrogen sulfide. Hydrogen sulfide + 6 Oxidized ferredoxin + 3 H2O <=> Sulfite + 6 Reduced ferredoxin + 6 H+ (R00859, EC 1.8.7.1). Catalysed by sulfite reductase (ferredoxin): EKG83_07205.

Further reactions:
3'-Phosphoadenylyl sulfate => Adenylyl sulfate. 3'-Phosphoadenylyl sulfate + H2O <=> Adenylyl sulfate + Orthophosphate (R00508, EC 3.1.3.7). Catalysed by 3'(2'), 5'-bisphosphate nucleotidase: EKG83_14650, EKG83_17770; bifunctional oligoribonuclease and PAP phosphatase NrnA: EKG83_39135.
O-Succinyl-L-homoserine + Hydrogen sulfide => Succinate + L-Homocysteine. O-Succinyl-L-homoserine + Hydrogen sulfide <=> L-Homocysteine + Succinate (R01288, EC 2.5.1.48). Catalysed by cystathionine gamma-synthase: EKG83_03700, EKG83_32360.
Hydrogen sulfide => Polysulfide. n Hydrogen sulfide + n Quinone <=> Polysulfide + n Hydroquinone (R10152, EC 1.8.5.4). Catalysed by sulfide:quinone oxidoreductase: EKG83_13275.
Methanethiol => Hydrogen sulfide. Methanethiol + Oxygen + H2O <=> Hydrogen sulfide + Formaldehyde + Hydrogen peroxide (R01851, EC 1.8.3.4). Catalysed by methanethiol oxidase: EKG83_13255.
Thiosulfate => Sulfite. Thiosulfate + Cyanide ion <=> Sulfite + Thiocyanate (R01931, EC 2.8.1.1). Catalysed by thiosulfate/3-mercaptopyruvate sulfurtransferase: EKG83_08530, EKG83_45130.
L-Methionine => S-Methyl-L-methionine. S-Adenosyl-L-methionine + L-Methionine <=> S-Adenosyl-L-homocysteine + S-Methyl-L-methionine (R00649, EC 2.1.1.12). Catalysed by methionine S-methyltransferase: EKG83_31770.
L-Homoserine => O-Succinyl-L-homoserine. Succinyl-CoA + L-Homoserine <=> CoA + O-Succinyl-L-homoserine (R01777, EC 2.3.1.46). Catalysed by homoserine O-acetyltransferase/O-succinyltransferase: EKG83_28255, EKG83_41840.
Taurine => Sulfite. Taurine + 2-Oxoglutarate + Oxygen <=> Sulfite + Aminoacetaldehyde + Succinate + CO2 (R05320, EC 1.14.11.17). Catalysed by taurine dioxygenase: EKG83_30230.
Alkanesulfonate => Sulfite. Alkanesulfonate + Reduced FMN + Oxygen <=> Aldehyde + FMN + Sulfite + H2O (R07210, EC 1.14.14.5). Catalysed by FMN reductase: EKG83_01265, ssuE (EKG83_04655), EKG83_30500, EKG83_33435; alkanesulfonate monooxygenase: EKG83_30120, EKG83_30160, EKG83_45600.
Dimethyl sulfone => Methanesulfonic acid. Dimethyl sulfone + 2 Reduced FMN + 2 Oxygen <=> Methanesulfonic acid + Formaldehyde + 2 FMN + 2 H2O (R10203, EC 1.14.14.35). Catalysed by dimethylsulfone monooxygenase: sfnG (EKG83_10470).
Methanesulfonic acid => Sulfite. Methanesulfonic acid + Reduced FMN + Oxygen <=> FMN + Sulfite + H2O + Formaldehyde (R10206, EC 1.14.14.34, 1.14.14.5). Catalysed by FMN reductase: EKG83_01265, ssuE, EKG83_30500, EKG83_33435; alkanesulfonate monooxygenase: EKG83_30120, EKG83_30160, EKG83_45600.

Other genes on the map:
EKG83_30220: glycine/betaine ABC transporter substrate-binding protein [K15551]
EKG83_30215: ABC transporter permease [K15552]
EKG83_30225: ABC transporter ATP-binding protein [K10831; EC 7.6.2.7]
EKG83_01885: ABC transporter substrate-binding protein [K15553]
EKG83_07180: ABC transporter substrate-binding protein [K15553]
EKG83_45605: ABC transporter substrate-binding protein [K15553]
EKG83_01890: ABC transporter permease [K15554]
EKG83_07170: ABC transporter permease [K15554]
EKG83_45615: ABC transporter permease [K15554]
EKG83_01895: ABC transporter ATP-binding protein [K15555; EC 7.6.2.14]
EKG83_07175: ABC transporter ATP-binding protein [K15555; EC 7.6.2.14]
EKG83_45610: ABC transporter ATP-binding protein [K15555; EC 7.6.2.14]

Compounds on the reference map, across all species:
Acetate; Succinate; 3'-Phosphoadenylyl sulfate; Adenosine 3',5'-bisphosphate; Sulfate; L-Serine; L-Methionine; Acetaldehyde; Sulfur; Sulfite; L-Cysteine; L-Homocysteine; Propanoate; Adenylyl sulfate; Taurine; L-Homoserine; Hydrogen sulfide; Thiosulfate; Methanethiol; Acrylic acid; Dimethyl sulfide; Propenoyl-CoA; O-Acetyl-L-serine; 3-Hydroxypropanoate; O-Succinyl-L-homoserine; 4-Methylthio-2-oxobutanoic acid; Trithionate; Tetrathionate; S-Methyl-L-methionine; 2-(Methylthio)ethanesulfonate; S,S-Dimethyl-beta-propiothetin; 3-(Methylthio)propanoate; Dimethyl sulfone; Dimethyl sulfoxide; Methanesulfonic acid; Alkanesulfonate; S-Sulfanylglutathione; Polysulfide; 3-(Methylthio)propanoyl-CoA; 3-(Methylthio)acryloyl-CoA; (2R)-2-Hydroxy-4-(methylsulfanyl)butanoate; (2R)-4-(Dimethylsulfaniumyl)-2-hydroxybutanoate; Protein-trisulfide; 3-Aminopropyl(dimethyl)sulfanium; 3-Dimethylsulfoniopropionaldehyde

The pathway described above: Sulfur metabolism - Saccharothrix syringae
KEGG pathway ssyi00920
Class: Metabolism > Energy metabolism

Sulfur is an essential element for life and the metabolism of organic sulfur compounds plays an important role in the global sulfur cycle. Sulfur occurs in various oxidation states ranging from +6 in sulfate to -2 in sulfide (H2S). Sulfate reduction can occur in both an energy consuming assimilatory pathway and an energy producing dissimilatory pathway. The assimilatory pathway, which is found in a wide range of organisms, produces reduced sulfur compounds for the biosynthesis of S-containing amino acids and does not lead to direct excretion of sulfide. In the dissimilatory pathway, which is restricted to obligatory anaerobic bacterial and archaeal lineages, sulfate (or sulfur) is the terminal electron acceptor of the respiratory chain producing large quantities of inorganic sulfide. Both pathways start from the activation of sulfate by reaction with ATP to form adenylyl sulfate (APS). In the assimilatory pathway APS is converted to 3'-phosphoadenylyl sulfate (PAPS) and then reduced to sulfite, and sulfite is further reduced to sulfide by the assimilatory sulfite reductase. In the dissimilatory pathway APS is directly reduced to sulfite, and sulfite is further reduced to sulfide by the dissimilatory sulfite reductase. The capacity for oxidation of sulfur is quite widespread among bacteria and archaea, comprising phototrophs and chemolithoautotrophs. The SOX (sulfur-oxidation) system is a well-known sulfur oxidation pathway and is found in both photosynthetic and non-photosynthetic sulfur-oxidizing bacteria. Green sulfur bacteria and purple sulfur bacteria carry out anoxygenic photosynthesis with reduced sulfur compounds such as sulfide and elemental sulfur, as well as thiosulfate (in some species with the SOX system), as the electron donor for photoautotrophic growth. In some chemolithoautotrophic sulfur oxidizers (such as Thiobacillus denitrificans), it has been suggested that dissimilatory sulfur reduction enzymes operate in the reverse direction, forming a sulfur oxidation pathway from sulfite to APS and then to sulfate.

Modules complete in this genome:
Assimilatory sulfate reduction, sulfate => H2S (M00176)

Related pathways:
Glycine, serine and threonine metabolism; Cysteine and methionine metabolism; Propanoate metabolism; Methane metabolism; Other carbon fixation pathways
